Pyruvate metabolism - Brucella pseudogrignonensis
KEGG pathway ops00620
Organism: Brucella pseudogrignonensis (Prokaryotes > Bacteria > Alphaproteobacteria > Brucella)
Genes are placed on KEGG's reference pathway by orthology. The organism may not use every step.
Class: Metabolism > Carbohydrate metabolism

[Pyruvate oxidation, pyruvate => acetyl-CoA (module M00307, complete in this genome)]
1) Pyruvate + Thiamin diphosphate => 2-(alpha-Hydroxyethyl)thiamine diphosphate. Pyruvate + Thiamin diphosphate <=> 2-(alpha-Hydroxyethyl)thiamine diphosphate + CO2 (R00014, EC 1.2.4.1). Catalysed by pyruvate dehydrogenase E1 component subunit alpha: A8A54_05255; pyruvate dehydrogenase E1 component subunit beta: A8A54_05250.
2) 2-(alpha-Hydroxyethyl)thiamine diphosphate + Enzyme N6-(lipoyl)lysine <=> [Dihydrolipoyllysine-residue acetyltransferase] S-acetyldihydrolipoyllysine + Thiamin diphosphate (R03270, EC 1.2.4.1). Catalysed by pyruvate dehydrogenase E1 component subunit alpha: A8A54_05255; pyruvate dehydrogenase E1 component subunit beta: A8A54_05250.
3) [Dihydrolipoyllysine-residue acetyltransferase] S-acetyldihydrolipoyllysine <=> Acetyl-CoA + Enzyme N6-(dihydrolipoyl)lysine. Acetyl-CoA + Enzyme N6-(dihydrolipoyl)lysine <=> CoA + [Dihydrolipoyllysine-residue acetyltransferase] S-acetyldihydrolipoyllysine (R02569, EC 2.3.1.12). Catalysed by pyruvate dehydrogenase E2 component (dihydrolipoyllysine-residue acetyltransferase): A8A54_05245.
  Alternative to steps 1-3: Pyruvate => Acetyl-CoA. Pyruvate + CoA + NAD+ <=> Acetyl-CoA + CO2 + NADH + H+ (R00209, EC 1.2.1.104). Catalysed by pyruvate dehydrogenase E1 component subunit alpha: A8A54_05255; pyruvate dehydrogenase E1 component subunit beta: A8A54_05250; dihydrolipoyl dehydrogenase: A8A54_05235, A8A54_13960, A8A54_17095; pyruvate dehydrogenase E2 component (dihydrolipoyllysine-residue acetyltransferase): A8A54_05245.
4) Enzyme N6-(dihydrolipoyl)lysine <=> Enzyme N6-(lipoyl)lysine. Enzyme N6-(dihydrolipoyl)lysine + NAD+ <=> Enzyme N6-(lipoyl)lysine + NADH + H+ (R07618, EC 1.8.1.4). Catalysed by dihydrolipoyl dehydrogenase: A8A54_05235, A8A54_13960, A8A54_17095.

[CAM (Crassulacean acid metabolism), light (module M00169, complete in this genome)]
1) (S)-Malate <=> Pyruvate + CO2. (S)-Malate + NADP+ <=> Pyruvate + CO2 + NADPH + H+ (R00216, EC 1.1.1.40). Catalysed by malate dehydrogenase (oxaloacetate-decarboxylating)(NADP+): A8A54_00490, A8A54_04690.
2) Pyruvate <=> Phosphoenolpyruvate. ATP + Pyruvate + Orthophosphate <=> AMP + Phosphoenolpyruvate + Diphosphate (R00206, EC 2.7.9.1). Catalysed by pyruvate, orthophosphate dikinase: A8A54_02355.

[Further reactions]
  Acetyl-CoA <=> Acetyl phosphate. Acetyl-CoA + Orthophosphate <=> CoA + Acetyl phosphate (R00230, EC 2.3.1.8). Catalysed by phosphate acetyltransferase: A8A54_15865, A8A54_18615.
  Oxaloacetate <=> (S)-Malate. (S)-Malate + NAD+ <=> Oxaloacetate + NADH + H+ (R00342, EC 1.1.1.37). Catalysed by malate dehydrogenase: A8A54_17135.
  Phosphoenolpyruvate => Pyruvate. ATP + Pyruvate <=> ADP + Phosphoenolpyruvate (R00200, EC 2.7.1.40). Catalysed by pyruvate kinase: A8A54_08925.
  Acetate <=> Acetyl adenylate. ATP + Acetate <=> Diphosphate + Acetyl adenylate (R00316, EC 6.2.1.1). Catalysed by acetyl-CoA synthetase: A8A54_09205.
  Acetyl adenylate <=> Acetyl-CoA. Acetyl adenylate + CoA <=> AMP + Acetyl-CoA (R00236, EC 6.2.1.1). Catalysed by acetyl-CoA synthetase: A8A54_09205.
  Acetyl-CoA => Acetoacetyl-CoA. 2 Acetyl-CoA <=> CoA + Acetoacetyl-CoA (R00238, EC 2.3.1.9). Catalysed by acetyl-CoA C-acetyltransferase: A8A54_07890, A8A54_09015, A8A54_15285.
  Acetyl-CoA => (S)-Malate. (S)-Malate + CoA <=> Acetyl-CoA + H2O + Glyoxylate (R00472, EC 2.3.3.9). Catalysed by malate synthase: A8A54_08445.
  Pyruvate => Oxaloacetate. ATP + Pyruvate + HCO3- <=> ADP + Orthophosphate + Oxaloacetate (R00344, EC 6.4.1.1). Catalysed by pyruvate carboxylase: A8A54_09070, A8A54_18985.
  Pyruvate => Acetate. Pyruvate + Ubiquinone + H2O <=> Acetate + Ubiquinol + CO2 (R03145, EC 1.2.5.1). Catalysed by pyruvate dehydrogenase (quinone): A8A54_17575.
  Acetate <=> Acetyl-CoA. Succinyl-CoA + Acetate <=> Acetyl-CoA + Succinate (R10343, EC 2.8.3.18). Catalysed by succinyl-CoA:acetate CoA-transferase: A8A54_04890.
  Acetyl-CoA => Malonyl-CoA. ATP + Acetyl-CoA + HCO3- <=> ADP + Orthophosphate + Malonyl-CoA (R00742, EC 6.4.1.2). Catalysed by acetyl-CoA carboxylase, biotin carboxylase subunit: A8A54_04095, A8A54_19055, A8A54_21455; acetyl-CoA carboxylase carboxyl transferase subunit alpha: A8A54_17260; acetyl-CoA carboxylase carboxyl transferase subunit beta: A8A54_17755; acetyl-CoA carboxylase biotin carboxyl carrier protein: A8A54_04100, A8A54_19040, A8A54_19060, A8A54_21460.
  Acetyl-CoA <=> Acetate. Acetyl-CoA + Propanoate <=> Acetate + Propanoyl-CoA (R00928, EC 2.8.3.1). Catalysed by propionate CoA-transferase: A8A54_17335.
  Acetyl-CoA => alpha-Isopropylmalate. alpha-Isopropylmalate + CoA <=> Acetyl-CoA + 3-Methyl-2-oxobutanoic acid + H2O (R01213, EC 2.3.3.13). Catalysed by 2-isopropylmalate synthase: A8A54_02970, A8A54_07395.
  (R)-Lactate => Pyruvate. (R)-Lactate + 2 Ferricytochrome c <=> Pyruvate + 2 Ferrocytochrome c + 2 H+ (R00197, EC 1.1.2.4). Catalysed by D-lactate dehydrogenase (cytochrome): A8A54_06575.
  Oxaloacetate <=> Phosphoenolpyruvate. ATP + Oxaloacetate <=> ADP + Phosphoenolpyruvate + CO2 (R00341, EC 4.1.1.49). Catalysed by phosphoenolpyruvate carboxykinase (ATP): A8A54_17590.
  Phosphoenolpyruvate => Pyruvate. Nucleoside triphosphate + Pyruvate <=> NDP + Phosphoenolpyruvate (R02320, EC 2.7.1.40). Catalysed by pyruvate kinase: A8A54_08925.
  (S)-Malate <=> Fumarate. (S)-Malate <=> Fumarate + H2O (R01082, EC 4.2.1.2). Catalysed by fumarate hydratase, class I: A8A54_04325; fumarate hydratase, class II: A8A54_09760.
  (S)-Lactate => Pyruvate. (S)-Lactate + 2 Ferricytochrome c <=> Pyruvate + 2 Ferrocytochrome c + 2 H+ (R00196, EC 1.1.2.3). Catalysed by L-lactate dehydrogenase (cytochrome): lldD (A8A54_07700).
  Ethanol <=> Acetaldehyde. Ethanol + NADP+ <=> Acetaldehyde + NADPH + H+ (R00746, EC 1.1.1.2). Catalysed by alcohol dehydrogenase (NADP+): A8A54_22765.
  Acetaldehyde <=> Acetate. Acetaldehyde + NAD+ + H2O <=> Acetate + NADH + H+ (R00710, EC 1.2.1.3). Catalysed by aldehyde dehydrogenase (NAD+): A8A54_03515, A8A54_13420, A8A54_14450, A8A54_20355.
  Acetaldehyde <=> Acetate. Acetaldehyde + NADP+ + H2O <=> Acetate + NADPH + H+ (R00711, EC 1.2.1.-). Catalysed by aldehyde dehydrogenase: A8A54_00755.
  Ethanol <=> Acetaldehyde. Ethanol + NAD+ <=> Acetaldehyde + NADH + H+ (R00754, EC 1.1.1.1). Catalysed by S-(hydroxymethyl)glutathione dehydrogenase / alcohol dehydrogenase: A8A54_00420; alcohol dehydrogenase, propanol-preferring: A8A54_00760.
  (R)-S-Lactoylglutathione => (R)-Lactate. (R)-S-Lactoylglutathione + H2O <=> Glutathione + (R)-Lactate (R01736, EC 3.1.2.6). Catalysed by hydroxyacylglutathione hydrolase: A8A54_07140, A8A54_17170.
  (R)-Lactaldehyde <=> Methylglyoxal. (R)-Lactaldehyde + NAD+ <=> Methylglyoxal + NADH + H+ (R02527, EC 1.1.1.79). Catalysed by glyoxylate/hydroxypyruvate reductase: A8A54_09555, A8A54_18230.
  (R)-S-Lactoylglutathione <=> Methylglyoxal. (R)-S-Lactoylglutathione <=> Glutathione + Methylglyoxal (R02530, EC 4.4.1.5). Catalysed by lactoylglutathione lyase: A8A54_00045, A8A54_05935.

[Compounds on the reference map, across all species]
Pyruvate; Acetyl-CoA; Acetate; Oxaloacetate; Succinate; Formate; Thiamin diphosphate; Phosphoenolpyruvate; Malonyl-CoA; Acetaldehyde; Fumarate; (S)-Malate; (S)-Lactate; Acetyl phosphate; (R)-Lactate; Acetoacetyl-CoA; (S)-Lactaldehyde; Ethanol; Methylglyoxal; (R)-Lactaldehyde; (R)-2-Hydroxybutane-1,2,4-tricarboxylate; (R)-2-Ethylmalate; alpha-Isopropylmalate; Acetylenedicarboxylate; (R)-S-Lactoylglutathione; 2-Hydroxyethylenedicarboxylate; 2-(alpha-Hydroxyethyl)thiamine diphosphate; Acetyl adenylate; 2-Propylmalate; Enzyme N6-(lipoyl)lysine; Enzyme N6-(dihydrolipoyl)lysine; [Dihydrolipoyllysine-residue acetyltransferase] S-acetyldihydrolipoyllysine

[Modules complete in this genome]
  Pyruvate oxidation, pyruvate => acetyl-CoA (M00307)
  CAM (Crassulacean acid metabolism), light (M00169)

[Related pathways]
  Glycolysis / Gluconeogenesis; Citrate cycle (TCA cycle); Fatty acid biosynthesis; Alanine, aspartate and glutamate metabolism; Glycine, serine and threonine metabolism; Valine, leucine and isoleucine biosynthesis; Lysine biosynthesis; Glyoxylate and dicarboxylate metabolism; Propanoate metabolism; Butanoate metabolism; Nicotinate and nicotinamide metabolism
